A KEGG organism pathway
Organism: Heterocephalus glaber (naked mole-rat) (Eukaryotes > Animals > Mammals > Rodents)
Derived from the reference map by orthology, which does not show that the pathway is active here.

## Interactions and regulation (reference wiring, genes placed by orthology)
* Angiotensin II activates Agtr1.
* Ace2 has lost its interaction with Angiotensin (1-7).
* Angiotensin (1-7) has lost its interaction with Mas1.
* Cybb activates Superoxide/Hydrogen peroxide.
* Superoxide/Hydrogen peroxide activates Nfkb1/Rela.
* Nfkb1/Rela induces expression of Tnf, Il6, Il1b, Il12a/Il12b, Mmp3/101702569 [MMP3], Mmp1, Ccl2 and Cxcl8.
* Tnf activates Tnfrsf1a.
* Tnfrsf1a indirectly activates Nfkbia/Nfkbib.
* Hbegf activates Egfr.
* Adam17 activates Tnf, Hbegf and Il6r.
* RNA has lost its interaction with the complex of Rps2 group (Rps2, Rps3, Rps4x, Rps5, Rps6, Rps7, Rps8, Rps9, Rps10, Rps11, Rps12, Rps13, Rps14, Rps15, Rps15a, Rps16, Rps17, Rps18, Rps19, Rps20, Rps21, Rps23, Rps24, Rps25, Rps26, Rps27, Rps27l, Rps27a, Rps28, Rps29, Fau, Rpsa, 101697552 [RP-S2e], 101712949 [RP-S3Ae], 101715689 [RP-S3Ae], 106008090 [RP-S3Ae], 101705550 [RP-S4e], 101706577 [RP-S4e], 106008410 [RP-S11e], 101724660 [RP-S12e], 101712919 [RP-S24e], 101715903 [RP-S24e], 101716263 [RP-S24e], 101716378 [RP-S24e], 101717208 [RP-S24e], 101717299 [RP-S24e], 101718636 [RP-S24e], 101722756 [RP-S24e], 101726312 [RP-S24e], 101707832 [RP-S26e], 101696719 [RP-S27e], 101698244 [RP-S27e], 101710291 [RP-S27e], 101716757 [RP-S27e], 101699138 [RP-SAe], 101709628 [RP-SAe]) + Rpl3 group (Rpl3, Rpl3l, Rpl4, Rpl5, Rpl6, Rpl7, Rpl7a, Rpl8, Rpl9, Rpl10, Rpl10a, Rpl11, Rpl12, Rpl13, Rpl13a, Rpl14, Rpl15, Rpl17, Rpl18, Rpl18a, Rpl19, Rpl21, Rpl22l1, Rpl22, Rpl23, Rpl23a, Rsl24d1, Rpl24, Rpl26, Rpl27, Rpl27a, Rpl28, Rpl29, Rpl31, Rpl32, Rpl34, Rpl35, Rpl35a, Rpl36, Rpl37, Rpl37a, Rpl38, Rpl39, Uba52, Rpl36a, Rpl36al, Rplp0, Rplp1, Rplp2, 101713545 [RP-L5e], 101720288 [RP-L5e], 106008206 [RP-L5e], 101698020 [RP-L10e], 101698233 [RP-L10e], 101712076 [RP-L10e], 101716140 [RP-L13Ae], 106009319 [RP-L17e], 101718024 [RP-L21e], 106010701 [RP-L22e], 101716912 [RP-L23e], LOC101711750, 101721779 [RP-L30e], 101717802 [RP-L31e], 101719149 [RP-L37Ae], 101720332 [RP-L37Ae], 101699403 [RP-L39e], 101703068 [RP-L39e], 101703906 [RP-L39e], 101707773 [RP-L39e], 101724690 [RP-L39e], 101698017 [RP-L44e], 101712520 [RP-L44e]).
* Il6 activates Il6r.
* Il6r activates Il6st.
* Il6st activates Jak1.
* Jak1 activates Stat3.
* Stat3 activates Nfkb1/Rela.
* Il6 activates the complex of Il6r + Il6st.
* The complex of Il6r + Il6st activates Jak1.
* 101696611 [IGH]/101722770 [IGH] binds Fcgr2a.
* Fcgr2a activates Syk.
* Fcgr2a indirectly activates Mapk3 group (Mapk3, Mapk1, Mapk11, Mapk12, Mapk13, Mapk14).
* Syk activates Pik3ca group (Pik3ca, Pik3cd, Pik3cb, Pik3r1, Pik3r3, Pik3r2) and Plcg1/Plcg2.
* Plcg1/Plcg2 activates Diacylglycerol.
* Diacylglycerol activates Prkca/Prkcb/Prkcg.
* Tlr2/Tlr4 activates Myd88.
* Myd88 activates Irak1/Irak4.
* Irak1/Irak4 activates Traf6.
* Traf6 activates the complex of Map3k7 + Tab2.
* Tlr7/Tlr8 activates Irak1/Irak4.
* Tlr3 activates Traf3.
* Traf3 activates the complex of Ikbke + Tbk1.
* The complex of Ikbke + Tbk1 activates Irf3 by phosphorylation.
* Irf3 induces expression of LOC101697163 and Ifnb1/LOC101723869.
* Map3k7 indirectly activates Mapk9/Mapk10/Mapk8.
* Map3k7 activates Chuk/Ikbkb/Ikbkg by phosphorylation.
* Mapk9/Mapk10/Mapk8 activates Jun/Fos by phosphorylation.
* Chuk/Ikbkb/Ikbkg phosphorylates Nfkbib/Nfkbia.
* Nfkb1/Rela induces expression of Nlrp3.
* Isg15 binds Ifih1.
* Ifih1 activates Mavs.
* Mavs activates Traf3.
* Rigi activates Mavs.
* Casp1 activates Il1b.
* Isg15 binds Irf3.
* Cgas activates Cyclic GMP-AMP.
* Cyclic GMP-AMP activates Sting1.
* Sting1 binds Tbk1.
* Tbk1 activates Irf3.
* Ifnar1/Ifnar2 binds Jak1/Tyk2.
* Jak1/Tyk2 activates Stat1 and Stat2 by phosphorylation.
* Stat2 binds Irf9.
* Irf9 induces expression of Adar, Oas2/Oas1 and Eif2ak2.
* Stat1 binds Irf9.
* 101696611 [IGH]/101722770 [IGH] binds C1qa group (C1qa, C1qb, C1qc, C1r, C1s).
* C1qa group activates C2 and C4a.
* Cfb activates C3.
* C3 activates C3ar1.
* C5/101710080 [C5]/101723821 [C5] activates C5 group (C5, C6, C7, C8a, C8b, C8g, C9, 101710080 [C5], 101723821 [C5]) and C5ar1.
* C5ar1 indirectly activates Selp and Vwf.
* C6 group (C6, C7, C8a, C8b, C8g, C9) activates C5 group.
* Mbl2/101716245 [MBL] activates Masp1/Masp2/101706103 [MASP2].
* Masp1/Masp2/101706103 [MASP2] activates Masp1 and F2.
* Masp1 activates Cfd.
* Cfd activates C3.
* F2 activates F13a1/F13b.

## Genes
* Pik3ca (101711934): phosphatidylinositol-4,5-bisphosphate 3-kinase catalytic subunit alpha [K00922; EC 2.7.1.153]
* Pik3cd (101712941): phosphatidylinositol-4,5-bisphosphate 3-kinase catalytic subunit delta [K00922; EC 2.7.1.153]
* Pik3cb (101715249): phosphatidylinositol-4,5-bisphosphate 3-kinase catalytic subunit beta [K00922; EC 2.7.1.153]
* Plcg1 (101705192): phospholipase C gamma 1 [K01116; EC 3.1.4.11]
* Ace (101701835): angiotensin I converting enzyme [K01283; EC 3.4.15.1]
* 101703133: angiotensin-converting enzyme-like [K01283; EC 3.4.15.1]
* F2 (101720561): coagulation factor II, thrombin [K01313; EC 3.4.21.5]
* C1r (101717538): complement C1r [K01330; EC 3.4.21.41]
* C1s (101697979): complement C1s [K01331; EC 3.4.21.42]
* C2 (101723809): complement C2 [K01332; EC 3.4.21.43]
* Cfd (106007830): complement factor D [K01334; EC 3.4.21.46]
* Cfb (101725137): complement factor B [K01335; EC 3.4.21.47]
* Casp1 (101725179): caspase 1 [K01370; EC 3.4.22.36]
* Mmp1 (101697620): matrix metallopeptidase 1 [K01388; EC 3.4.24.7]
* 101702569: stromelysin-1-like [K01394; EC 3.4.24.17]
* Mmp3 (101716622): matrix metallopeptidase 3 [K01394; EC 3.4.24.17]
* Nfkb1 (101696485): nuclear factor kappa B subunit 1 [K02580]
* Nfkbib (101717375): NFKB inhibitor beta [K02581]
* Pik3r1 (101703691): phosphoinositide-3-kinase regulatory subunit 1 [K02649]
* Pik3r3 (101717096): phosphatidylinositol 3-kinase regulatory subunit gamma [K02649]
* Pik3r2 (101718815): phosphoinositide-3-kinase regulatory subunit 2 [K02649]
* Prkca (101716044): protein kinase C alpha [K02677; EC 2.7.11.13]
* Rpl10a (101720279): ribosomal protein L10a [K02865]
* 101698020: 60S ribosomal protein L10-like [K02866]
* 101698233: uncharacterized LOC101698233 [K02866]
* Rpl10 (101702793): ribosomal protein L10 [K02866]
* 101712076: 60S ribosomal protein L10-like [K02866]
* Rpl11 (101713236): ribosomal protein L11 [K02868]
* Rpl12 (101697243): ribosomal protein L12 [K02870]
* Rpl13a (101697086): ribosomal protein L13a [K02872]
* 101716140: 60S ribosomal protein L13a [K02872]
* Rpl13 (101702980): ribosomal protein L13 [K02873]
* Rpl14 (101724926): ribosomal protein L14 [K02875]
* Rpl15 (101718044): ribosomal protein L15 [K02877]
* Rpl17 (101720109): 60S ribosomal protein L17 [K02880]
* 106009319: 60S ribosomal protein L17-like [K02880]
* Rpl18a (101716860): ribosomal protein L18a [K02882]
* Rpl18 (101720539): ribosomal protein L18 [K02883]
* Rpl19 (101714236): ribosomal protein L19 [K02885]
* Rpl21 (101717567): ribosomal protein L21 [K02889]
* 101718024: 60S ribosomal protein L21-like [K02889]
* Rpl22l1 (101696766): ribosomal protein L22 like 1 [K02891]
* Rpl22 (101708391): ribosomal protein L22 [K02891]
* 106010701: 60S ribosomal protein L22-like [K02891]
* Rpl23a (101715285): ribosomal protein L23a [K02893]
* 101716912: 60S ribosomal protein L23-like [K02894]
* Rpl23 (101718619): ribosomal protein L23 [K02894]
* Rsl24d1 (101721388): ribosomal L24 domain containing 1 [K02896]
* Rpl24 (101721651): ribosomal protein L24 [K02896]
* LOC101711750 (101711750): 60S ribosomal protein L26 [K02898]
* Rpl26 (101716772): ribosomal protein L26 [K02898]
* Rpl27a (101724905): ribosomal protein L27a [K02900]
* Rpl27 (101706923): ribosomal protein L27 [K02901]
* Rpl28 (101705142): ribosomal protein L28 [K02903]
* Rpl29 (101699593): ribosomal protein L29 [K02905]
* 101721779: 60S ribosomal protein L30 [K02908]
* Rpl31 (101704888): ribosomal protein L31 [K02910]
* 101717802: 60S ribosomal protein L31 [K02910]
* Rpl32 (101723829): ribosomal protein L32 [K02912]
* Rpl34 (101710671): ribosomal protein L34 [K02915]
* Rpl35a (101696530): ribosomal protein L35a [K02917]
* Rpl35 (101717427): ribosomal protein L35 [K02918]
* Rpl36 (101710306): ribosomal protein L36 [K02920]
* Rpl37a (100913080): ribosomal protein L37a [K02921]
* 101719149: 60S ribosomal protein L37a-like [K02921]
* 101720332: putative 60S ribosomal protein L37a [K02921]
* Rpl37 (101722662): ribosomal protein L37 [K02922]
* Rpl38 (101721072): ribosomal protein L38 [K02923]
* 101699403: 60S ribosomal protein L39 [K02924]
* 101703068: 60S ribosomal protein L39-like [K02924]
* 101703906: 60S ribosomal protein L39 [K02924]
* 101707773: 60S ribosomal protein L39 [K02924]
* 101724690: 60S ribosomal protein L39-like [K02924]
* Rpl39 (106008453): ribosomal protein L39 [K02924]
* Rpl3 (101698454): ribosomal protein L3 [K02925]
* Rpl3l (101724098): ribosomal protein L3 like [K02925]
* Uba52 (101699951): ubiquitin A-52 residue ribosomal protein fusion product 1 [K02927]
* 101698017: 60S ribosomal protein L36a-like [K02929]
* Rpl36a (101699122): ribosomal protein L36a [K02929]
* Rpl36al (101707982): ribosomal protein L36a like [K02929]
* 101712520: 60S ribosomal protein L36a-like [K02929]
* Rpl4 (101715270): ribosomal protein L4 [K02930]
* Rpl5 (101712926): ribosomal protein L5 [K02932]
* 101713545: 60S ribosomal protein L5-like [K02932]
* 101720288: 60S ribosomal protein L5 [K02932]
* 106008206: 60S ribosomal protein L5-like [K02932]
* Rpl6 (101701934): ribosomal protein L6 [K02934]
* Rpl7a (101709614): ribosomal protein L7a [K02936]
* Rpl7 (101725114): ribosomal protein L7 [K02937]
* Rpl8 (101703655): ribosomal protein L8 [K02938]
* Rpl9 (101696870): ribosomal protein L9 [K02940]
* Rplp0 (101702726): ribosomal protein lateral stalk subunit P0 [K02941]
* Rplp1 (101700811): ribosomal protein lateral stalk subunit P1 [K02942]
* Rplp2 (101702556): ribosomal protein lateral stalk subunit P2 [K02943]
* Rps10 (101702869): ribosomal protein S10 [K02947]
* Rps11 (101698209): ribosomal protein S11 [K02949]
* 106008410: 40S ribosomal protein S11-like [K02949]
* Rps12 (101709655): ribosomal protein S12 [K02951]
* 101724660: 40S ribosomal protein S12 [K02951]
* Rps13 (101701854): ribosomal protein S13 [K02953]
* Rps14 (101724344): ribosomal protein S14 [K02955]
* Rps15a (101697160): ribosomal protein S15a [K02957]
* Rps15 (101700029): ribosomal protein S15 [K02958]
* Rps16 (101696444): ribosomal protein S16 [K02960]
* Rps17 (101698256): ribosomal protein S17 [K02962]
* Rps18 (101722416): ribosomal protein S18 [K02964]
* Rps19 (101725691): ribosomal protein S19 [K02966]
* Rps20 (101696394): ribosomal protein S20 [K02969]
* Rps21 (101702484): ribosomal protein S21 [K02971]
* Rps23 (101708382): ribosomal protein S23 [K02973]
* Rps24 (101706007): ribosomal protein S24 [K02974]
* 101712919: 40S ribosomal protein S24 [K02974]
* 101715903: 40S ribosomal protein S24 [K02974]
* 101716263: 40S ribosomal protein S24 [K02974]
* 101716378: 40S ribosomal protein S24 [K02974]
* 101717208: 40S ribosomal protein S24 [K02974]
* 101717299: 40S ribosomal protein S24 [K02974]
* 101718636: 40S ribosomal protein S24 [K02974]
* 101722756: 40S ribosomal protein S24 [K02974]
* 101726312: 40S ribosomal protein S24 [K02974]
* Rps25 (101726314): ribosomal protein S25 [K02975]
* 101707832: 40S ribosomal protein S26-like [K02976]
* Rps26 (101722625): ribosomal protein S26 [K02976]
* Rps27a (101710786): ribosomal protein S27a [K02977]
* 101696719: 40S ribosomal protein S27-like [K02978]
* 101698244: 40S ribosomal protein S27-like [K02978]
* Rps27 (101705405): ribosomal protein S27 [K02978]
* 101710291: 40S ribosomal protein S27-like [K02978]
* Rps27l (101713864): ribosomal protein S27 like [K02978]
* 101716757: 40S ribosomal protein S27-like [K02978]
* Rps28 (101716586): ribosomal protein S28 [K02979]
* Rps29 (101708932): ribosomal protein S29 [K02980]
* 101697552: 40S ribosomal protein S2-like [K02981]
* Rps2 (101723021): ribosomal protein S2 [K02981]
* Fau (101698636): FAU, ubiquitin like and ribosomal protein S30 fusion [K02983]
* 101712949: 40S ribosomal protein S3a-like [K02984]
* 101715689: 40S ribosomal protein S3a-like [K02984]
* 106008090: 40S ribosomal protein S3a-like [K02984]
* Rps3 (101702848): ribosomal protein S3 [K02985]
* 101705550: 40S ribosomal protein S4, X isoform [K02987]
* 101706577: 40S ribosomal protein S4 [K02987]
* Rps4x (101726784): ribosomal protein S4, X-linked [K02987]
* Rps5 (101703468): ribosomal protein S5 [K02989]
* Rps6 (101723295): ribosomal protein S6 [K02991]
* Rps7 (101714044): ribosomal protein S7 [K02993]
* Rps8 (101701288): ribosomal protein S8 [K02995]
* Rps9 (101722866): ribosomal protein S9 [K02997]
* Rpsa (101697519): ribosomal protein SA [K02998]
* 101699138: 40S ribosomal protein SA [K02998]
* 101709628: 40S ribosomal protein SA [K02998]
* Tnf (101718432): tumor necrosis factor [K03156]
* Tnfrsf1a (101698980): TNF receptor superfamily member 1A [K03158]
* Traf3 (101718736): TNF receptor associated factor 3 [K03174]
* Traf6 (101697126): TNF receptor associated factor 6 [K03175; EC 2.3.2.27]
* Vwf (101696988): von Willebrand factor [K03900]
* Fga (101697611): fibrinogen alpha chain [K03903]
* Fgb (101698228): fibrinogen beta chain [K03904]
* Fgg (101696987): fibrinogen gamma chain [K03905]
* F13b (101714935): coagulation factor XIII B polypeptide [K03906]
* F13a1 (101715346): coagulation factor XIII A chain [K03917; EC 2.3.2.13]
* C1qa (101703487): complement C1q A chain [K03986]
* C1qb (101704691): complement C1q B chain [K03987]
* C1qc (101704347): complement C1q C chain [K03988]
* C4a (101719002): complement C4A (Rodgers blood group) [K03989]
* C3 (101726247): complement C3 [K03990]
* Mbl2 (101704745): mannose binding lectin 2 [K03991]
* 101716245: mannose-binding protein A-like [K03991]
* Masp1 (101716867): mannan binding lectin serine peptidase 1 [K03992; EC 3.4.21.-]
* Masp2 (101696699): mannan-binding lectin serine protease 2 [K03993; EC 3.4.21.104]
* 101706103: mannan-binding lectin serine protease 2-like [K03993; EC 3.4.21.104]
* 101710080: complement C5-like [K03994]
* C5 (101710435): complement C5 [K03994]
* 101723821: complement C5-like [K03994]
* C6 (101719948): complement C6 [K03995]
* C7 (101721601): complement C7 [K03996]
* C8a (101697109): complement C8 alpha chain [K03997]
* C8b (101696501): complement C8 beta chain [K03998]
* C8g (101703244): complement C8 gamma chain [K03999]
* C9 (101726632): complement C9 [K04000]
* C3ar1 (101710439): complement C3a receptor 1 [K04009]
* C5ar1 (101713576): complement C5a receptor 1 [K04010]
* Agtr1 (101714068): angiotensin II receptor type 1 [K04166]
* Mas1 (101709148): MAS1 proto-oncogene, G protein-coupled receptor [K04303]
* Egfr (101723771): epidermal growth factor receptor [K04361; EC 2.7.10.1]
* Mapk3 (101702687): mitogen-activated protein kinase 3 [K04371; EC 2.7.11.24]
* Mapk1 (101706099): mitogen-activated protein kinase 1 [K04371; EC 2.7.11.24]
* Fos (101718383): Fos proto-oncogene, AP-1 transcription factor subunit [K04379]
* Tab2 (101698406): TGF-beta activated kinase 1/MAP3K7 binding protein 2 [K04404]
* Map3k7 (101718269): mitogen-activated protein kinase kinase kinase 7 [K04427; EC 2.7.11.25]
* Mapk9 (101698286): mitogen-activated protein kinase 9 [K04440; EC 2.7.11.24]
* Mapk10 (101712980): mitogen-activated protein kinase 10 [K04440; EC 2.7.11.24]
* Mapk8 (101715259): mitogen-activated protein kinase 8 [K04440; EC 2.7.11.24]
* Mapk11 (101705370): mitogen-activated protein kinase 11 [K04441; EC 2.7.11.24]
* Mapk12 (101706002): mitogen-activated protein kinase 12 [K04441; EC 2.7.11.24]
* Mapk13 (101715692): mitogen-activated protein kinase 13 [K04441; EC 2.7.11.24]
* Mapk14 (106007524): mitogen-activated protein kinase 14 [K04441; EC 2.7.11.24]
* Jun (101722197): Jun proto-oncogene, AP-1 transcription factor subunit [K04448]
* Chuk (101719306): conserved helix-loop-helix ubiquitous kinase [K04467; EC 2.7.11.10]
* Il1b (101704309): interleukin 1 beta [K04519]
* Stat3 (101721899): signal transducer and activator of transcription 3 [K04692]
* Irf9 (101701338): interferon regulatory factor 9 [K04693]
* Myd88 (101712637): myeloid differentiation primary response 88 [K04729]
* Irak1 (101699021): interleukin 1 receptor associated kinase 1 [K04730; EC 2.7.11.1]
* Irak4 (101698190): interleukin 1 receptor associated kinase 4 [K04733; EC 2.7.11.1]
* Nfkbia (101709256): NFKB inhibitor alpha [K04734]
* Rela (101716738): RELA proto-oncogene, NF-kB subunit [K04735]
* Il6r (101704925): interleukin 6 receptor [K05055]
* Il6st (101703833): interleukin 6 signal transducer [K05060]
* Ifnar1 (101724158): interferon alpha and beta receptor subunit 1 [K05130]
* Ifnar2 (101722391): interferon alpha and beta receptor subunit 2 [K05131]
* Tlr3 (101716400): toll like receptor 3 [K05401]
* Tlr7 (101705918): toll like receptor 7 [K05404]
* Il6 (101702602): interleukin 6 [K05405]
* Il12a (101701392): interleukin 12A [K05406]
* Tbk1 (101713766): TANK binding kinase 1 [K05410; EC 2.7.11.10]
* Irf3 (101722762): interferon regulatory factor 3 [K05411]
* LOC101697163 (101697163): interferon alpha-4-like [K05414]
* Ifnb1 (101699042): interferon beta 1 [K05415]
* LOC101723869 (101723869): interferon beta-like [K05415]
* Csf3 (101698554): colony stimulating factor 3 [K05423]
* Il12b (101701309): interleukin 12B [K05425]
* Csf2 (101724943): colony stimulating factor 2 [K05427]
* Il2 (101720581): interleukin 2 [K05429]
* Syk (101719494): spleen associated tyrosine kinase [K05855; EC 2.7.10.2]
* Plcg2 (101715321): phospholipase C gamma 2 [K05859; EC 3.1.4.11]
* Adam17 (101720924): ADAM metallopeptidase domain 17 [K06059; EC 3.4.24.86]
* Fcgr2a (101700630): Fc fragment of IgG receptor IIa [K06472]
* Selp (101703222): selectin P [K06496]
* Nrp1 (101710157): neuropilin 1 [K06724]
* 101696611: putative V-set and immunoglobulin domain-containing-like protein IGHV4OR15-8 [K06856]
* 101722770: putative V-set and immunoglobulin domain-containing-like protein IGHV4OR15-8 [K06856]
* Ikbkb (101711077): inhibitor of nuclear factor kappa B kinase subunit beta [K07209; EC 2.7.11.10]
* Ikbkg (101712077): inhibitor of nuclear factor kappa B kinase subunit gamma [K07210]
* Ikbke (101697947): inhibitor of nuclear factor kappa B kinase subunit epsilon [K07211; EC 2.7.11.10]
* Hbegf (101699647): heparin binding EGF like growth factor [K08523]
* Tmprss2 (101715175): transmembrane protease, serine 2 [K09633; EC 3.4.21.122]
* Ace2 (101697829): angiotensin I converting enzyme 2 [K09708; EC 3.4.17.23]
* Cxcl8 (101707734): C-X-C motif chemokine ligand 8 [K10030]
* Tlr2 (101724657): toll like receptor 2 [K10159]
* Tlr4 (101715916): toll like receptor 4 [K10160]
* Tlr8 (101726643): toll like receptor 8 [K10170]
* Jak1 (101710283): Janus kinase 1 [K11217; EC 2.7.10.2]
* Tyk2 (101715782): tyrosine kinase 2 [K11219; EC 2.7.10.2]
* Stat1 (101718902): signal transducer and activator of transcription 1 [K11220]
* Stat2 (101707295): signal transducer and activator of transcription 2 [K11221]
* Isg15 (101725499): ISG15 ubiquitin-like modifier [K12159]
* Rigi (101717131): DExD/H-box helicase 58 [K12646; EC 5.6.2.6]
* Ifih1 (101721395): interferon induced with helicase C domain 1 [K12647; EC 5.6.2.6]
* Mavs (101703437): mitochondrial antiviral-signaling protein [K12648]
* Sting1 (101722845): transmembrane protein 173 [K12654]
* Cxcl10 (101717531): C-X-C motif chemokine ligand 10 [K12671]
* Nlrp3 (101712523): NLR family pyrin domain containing 3 [K12800]
* Adar (101722209): adenosine deaminase, RNA specific [K12968; EC 3.5.4.37]
* Oas2 (101698818): 2'-5'-oligoadenylate synthetase 2 [K14216; EC 2.7.7.84]
* Oas1 (101699903): 2'-5'-oligoadenylate synthetase 1 [K14216; EC 2.7.7.84]
* Ccl2 (101697988): C-C motif chemokine 2 [K14624]
* Eif2ak2 (101724844): eukaryotic translation initiation factor 2 alpha kinase 2 [K16195; EC 2.7.11.1]
* Cgas (101717623): Mab-21 domain containing 1 [K17834; EC 2.7.7.86]
* Prkcb (101722702): protein kinase C beta [K19662; EC 2.7.11.13]
* Prkcg (101698346): protein kinase C gamma [K19663; EC 2.7.11.13]
* Cybb (101709509): cytochrome b-245 heavy chain [K21421; EC 1.-.-.-]

This pathway is Coronavirus disease - COVID-19 - Heterocephalus glaber (naked mole-rat).
KEGG pathway hgl05171
Class: Human Diseases > Infectious disease: viral
